Glutathione biosynthesis in Massilia glaciei

Class: Sulfur metabolism. Proteins placed by automatic annotation (unreviewed entries).

Sub-pathway: glutathione from L-cysteine and L-glutamate
Step 1 of 2: glutamate--cysteine ligase (EC 6.3.2.2). Genes: gshA (C7C56_018825, A0A2U2HGZ2)
  L-cysteine + L-glutamate + ATP = gamma-L-glutamyl-L-cysteine + ADP + phosphate + H(+) [RHEA:13285]
Step 2 of 2: glutathione synthase (EC 6.3.2.3). Genes: gshB (C7C56_015900, A0A2U2HIM6)
  gamma-L-glutamyl-L-cysteine + glycine + ATP = glutathione + ADP + phosphate + H(+) [RHEA:13557]
